Organism: Mus musculus (translated from human by orthology)

Regulation collected from pathway and interaction resources:
1. Phosphorylation at Ser92 by Prkg1 [BEL-Large-Corpus, HPRD, KEA, PhosphoSite, phosphoELM; PMID 17570479, 2168396, 15212693, 11723116]; Prkaca [HPRD, PhosphoSite, phosphoELM]; Prkx [HPRD, PhosphoSite, phosphoELM]

Target: Pde5a
Identifier: Q8CG03
Protein name: cGMP-specific 3',5'-cyclic phosphodiesterase